16S rRNA modification in Suicoccus acidiformans ZY16052

Genome GCF_003546865.1 (Bacilli); 11 of 16 orthologous groups present.

- RsmA, 16S rRNA A1518 and A1519 N6-dimethyltransferase RsmA/KsgA/DIM1 (COG0030; EC 2.1.1.182): CL176_RS05700 (WP_031863781.1, 243 aa), CL176_RS11440 (WP_118991401.1, 291 aa)
- RsmB, 16S rRNA C967 or C1407 C5-methylase, RsmB/RsmF family (COG0144; EC 2.1.1.176): CL176_RS06095 (WP_118990497.1, 462 aa)
- RsmC, 16S rRNA G1207 or 23S rRNA G1835 methylase RsmC/RlmG (COG2813; EC 2.1.1.172;EC 2.1.1.174): CL176_RS11965 (WP_118991494.1, 206 aa)
- RsmD, 16S rRNA G966 N2-methylase RsmD (COG0742; EC 2.1.1.171): CL176_RS03810 (WP_118990139.1, 188 aa)
- RsmE, 16S rRNA U1498 N3-methylase RsmE (COG1385; EC 2.1.1.193): CL176_RS08005 (WP_162890896.1, 255 aa)
- RsmG, 16S rRNA G527 N7-methylase RsmG (COG0357; EC 2.1.1.170): CL176_RS00095 (WP_118989477.1, 240 aa)
- RmsH, 16S rRNA C1402 N4-methylase RsmH (COG0275; EC 2.1.1.199): CL176_RS04325 (WP_205528137.1, 210 aa), CL176_RS08230 (WP_118990877.1, 319 aa)
- RsmI, 16S rRNA C1402 (ribose-2'-O) methylase RsmI (COG0313; EC 2.1.1.198): CL176_RS00275 (WP_118989510.1, 291 aa)
- RimM, 16S rRNA maturation factor RimM (COG0806): CL176_RS06655 (WP_118990600.1, 174 aa)
- RsuA, 16S rRNA U516 or 23S rRNA U2605 pseudouridylate synthase RsuA (COG1187; EC 5.4.99.19): CL176_RS04345 (WP_162890981.1, 238 aa), CL176_RS07530 (WP_118990751.1, 242 aa)
- YbeY, 16S rRNA maturation RNase YbeY (COG0319): CL176_RS07920 (WP_118990821.1, 159 aa)
Not found in this genome: IMP4 (COG2136), Nop10 (COG2260), Tsr3 (COG2042), GAR1 (COG3277), RlmE (COG0293)
